Organism: Lotus japonicus
Source: MapMan bin assignment (MapMan store resource 543)

Genes assigned to this bin (1):
- lotjagi3g1v0498000

MapMan bin: Chromatin organisation > DNA methylation > RNA-independent DNA methylation > BRAT1-BRP1 anti-silencing regulator complex > component BRAT1
Identifier: 12.5.2.6.1
Parent bin: Chromatin organisation > DNA methylation > RNA-independent DNA methylation > BRAT1-BRP1 anti-silencing regulator complex
